[NiFe] hydrogenase maturation in Pseudovibrio axinellae

Class: Protein modification. Proteins placed by automatic annotation (unreviewed entries).

Member. Genes: hypF (PsAD2_03451, A0A165WA15)
  C-terminal L-cysteinyl-[HypE protein] + carbamoyl phosphate + ATP + H2O = C-terminal S-carboxamide-L-cysteinyl-[HypE protein] + AMP + phosphate + diphosphate + H(+) [RHEA:55636]
